EMBL GEMs Massilia timonae NEU: Transport, Outer Membrane Porin
Organism: Massilia timonae NEU
99 reactions and 4 genes.
The model file names no subsystems; reactions are grouped by the subsystem or pathway that their identifiers have in BiGG, VMH, KEGG or MetaCyc, so a group may be only a fragment of its pathway.

1. 23cAMP transport via diffusion (extracellular to periplasm)
   2',3'-Cyclic AMP [extracellular space] <-> 2',3'-Cyclic AMP [periplasm]

2. 23cCMP transport via diffusion (extracellular to periplasm)
   2',3'-Cyclic CMP [extracellular space] <-> 2',3'-Cyclic CMP [periplasm]

3. 23cGMP transport via diffusion (extracellular to periplasm)
   2',3'-Cyclic GMP [extracellular space] <-> 2',3'-Cyclic GMP [periplasm]

4. 23cUMP transport via diffusion (extracellular to periplasm)
   2',3'-Cyclic UMP [extracellular space] <-> 2',3'-Cyclic UMP [periplasm]

5. 3 hydroxyphenylacetic acid transport via diffusion extracellular to periplasm
   3 Hydroxyphenylacetic acid [extracellular space] <-> 3 Hydroxyphenylacetic acid [periplasm]
   Genes: WP_071361146.1

6. LalaDgluMdapDala (pentapeptide) transport via diffusion (extracellular to periplasm)
   L-alanine-D-glutamate-meso-2,6-diaminoheptanedioate-D-alanine [extracellular space] <-> L-alanine-D-glutamate-meso-2,6-diaminoheptanedioate-D-alanine [periplasm]

7. 5-Dehydro-D-gluconate transport via diffusion (extracellular to periplasm)
   5-Dehydro-D-gluconate [extracellular space] <-> 5-Dehydro-D-gluconate [periplasm]

8. Acetate transport via diffusion (extracellular to periplasm)
   Acetate [extracellular space] <-> Acetate [periplasm]
   Genes: WP_005671347.1 or WP_071363218.1

9. Adenine transport via diffusion (extracellular to periplasm)
   Adenine [extracellular space] <-> Adenine [periplasm]

10. Alpha-ketoglutarate transport via diffusion (extracellular to periplasm)
   2-Oxoglutarate [extracellular space] <-> 2-Oxoglutarate [periplasm]

11. AMP transport via diffusion (extracellular to periplasm)
   AMP [extracellular space] <-> AMP [periplasm]

12. L-arginine transport via diffusion (extracellular to periplasm)
   L-Arginine [extracellular space] <-> L-Arginine [periplasm]

13. Arsenite transport via diffusion (extracellular to periplasm)
   Arsenite [extracellular space] <-> Arsenite [periplasm]

14. L-aspartate transport via diffusion (extracellular to periplasm)
   L-Aspartate [extracellular space] <-> L-Aspartate [periplasm]

15. Butanesulfonate transport via diffusion (extracellular to periplasm)
   Butanesulfonate [extracellular space] <-> Butanesulfonate [periplasm]
   Genes: WP_005671347.1 or WP_071363218.1

16. Butyrate transport via diffusion (extracellular to periplasm)
   Butyrate (n-C4:0) [extracellular space] <-> Butyrate (n-C4:0) [periplasm]
   Genes: WP_005671347.1 or WP_071363218.1

17. Calcium (Ca+2) transport via diffusion (extracellular to periplasm), EC 3.6.3.8
   Calcium [extracellular space] <-> Calcium [periplasm]
   Genes: WP_005671347.1 or WP_071363218.1

18. Cadmium (Cd+2) transport via diffusion (extracellular to periplasm)
   Cadmium [extracellular space] <-> Cadmium [periplasm]
   Genes: WP_005671347.1 or WP_071363218.1

19. L-Cysteinylglycine transport via diffusion (extracellular to periplasm)
   Cys-Gly [extracellular space] <-> Cys-Gly [periplasm]

20. Chloride (Cl-1) transport via diffusion (extracellular to periplasm)
   Chloride [extracellular space] <-> Chloride [periplasm]
   Genes: WP_005671347.1 or WP_071363218.1

21. CMP transport via diffusion (extracellular to periplasm)
   CMP [extracellular space] <-> CMP [periplasm]

22. CO2 transport via diffusion (extracellular to periplasm)
   CO2 [extracellular space] <-> CO2 [periplasm]
   Genes: WP_005671347.1 or WP_071363218.1

23. Cobalt (Co+2) transport via diffusion (extracellular to periplasm)
   Co2+ [extracellular space] <-> Co2+ [periplasm]
   Genes: WP_005671347.1 or WP_071363218.1

24. Copper (Cu+2) transport via diffusion (extracellular to periplasm)
   Cu2+ [extracellular space] <-> Cu2+ [periplasm]
   Genes: WP_005671347.1 or WP_071363218.1

25. Copper (Cu+1) transport via diffusion (extracellular to periplasm)
   Cu+ [extracellular space] <-> Cu+ [periplasm]
   Genes: WP_005671347.1 or WP_071363218.1

26. Cytidine transport via diffusion (extracellular to periplasm)
   Cytidine [extracellular space] <-> Cytidine [periplasm]

27. DAMP transport via diffusion (extracellular to periplasm)
   DAMP [extracellular space] <-> DAMP [periplasm]

28. D-arabinose transport via diffusion (extracellular to periplasm)
   D Arabinose [extracellular space] <-> D Arabinose [periplasm]
   Genes: WP_071361146.1

29. Decanoate transport via diffusion (extracellular to periplasm)
   Decanoate (n-C10:0) [extracellular space] <-> Decanoate (n-C10:0) [periplasm]

30. DCMP transport via diffusion (extracellular to periplasm)
   DCMP [extracellular space] <-> DCMP [periplasm]

31. DGMP transport via diffusion (extracellular to periplasm)
   DGMP [extracellular space] <-> DGMP [periplasm]

32. Deoxyguanosine transport via diffusion (extracellular to periplasm)
   Deoxyguanosine [extracellular space] <-> Deoxyguanosine [periplasm]

33. DTMP transport via diffusion (extracellular to periplasm)
   DTMP [extracellular space] <-> DTMP [periplasm]

34. Ethanesulfonate transport via diffusion (extracellular to periplasm)
   Ethanesulfonate [extracellular space] <-> Ethanesulfonate [periplasm]
   Genes: WP_005671347.1 or WP_071363218.1

35. Ethanol transport via diffusion (extracellular to periplasm)
   Ethanol [extracellular space] <-> Ethanol [periplasm]
   Genes: WP_005671347.1 or WP_071363218.1

36. Iron (II) transport via diffusion (extracellular to periplasm)
   Fe2+ [extracellular space] <-> Fe2+ [periplasm]
   Genes: WP_005671347.1 or WP_071363218.1

37. Iron (III) transport via diffusion (extracellular to periplasm)
   Fe3+ [extracellular space] <-> Fe3+ [periplasm]
   Genes: WP_005671347.1 or WP_071363218.1

38. Formate transport via diffusion (extracellular to periplasm)
   Formate [extracellular space] <-> Formate [periplasm]
   Genes: WP_005671347.1 or WP_071363218.1

39. Fumarate transport via diffusion (extracellular to periplasm)
   Fumarate [extracellular space] <-> Fumarate [periplasm]

40. Glycero-3-phosphoethanolamine transport via diffusion (extracellular to periplasm)
   Sn-Glycero-3-phosphoethanolamine [extracellular space] <-> Sn-Glycero-3-phosphoethanolamine [periplasm]

41. Glycerophoglycerol transport via diffusion (extracellular to periplasm)
   Glycerophosphoglycerol [extracellular space] <-> Glycerophosphoglycerol [periplasm]

42. D-galactonate transport via diffusion (extracellular to periplasm)
   D-Galactonate [extracellular space] <-> D-Galactonate [periplasm]

43. D-galacturonate transport via diffusion (extracellular to periplasm)
   D-Galacturonate [extracellular space] <-> D-Galacturonate [periplasm]
   Genes: WP_005671347.1 or WP_071363218.1

44. D-glucuronat transport via diffusion (extracellular to periplasm)
   D-Glucuronate [extracellular space] <-> D-Glucuronate [periplasm]
   Genes: WP_005671347.1 or WP_071363218.1

45. Glycerol-3-phosphate transport via diffusion (extracellular to periplasm)
   Glycerol 3-phosphate [extracellular space] <-> Glycerol 3-phosphate [periplasm]

46. Glycolate transport via diffusion (extracellular to periplasm)
   Glycolate [extracellular space] <-> Glycolate [periplasm]

47. Glycerol transport via diffusion (extracellular to periplasm)
   Glycerol [extracellular space] <-> Glycerol [periplasm]
   Genes: WP_005671347.1 or WP_071363218.1

48. GMP transport via diffusion (extracellular to periplasm)
   GMP [extracellular space] <-> GMP [periplasm]

49. H2O transport via diffusion (extracellular to periplasm)
   H2O [extracellular space] <-> H2O [periplasm]
   Genes: WP_005671323.1 or WP_005671347.1 or WP_071363218.1 (can also be spontaneous)

50. Hydrogen transport via diffusion (extracellular to periplasm)
   H2 [extracellular space] <-> H2 [periplasm]
   Genes: WP_005671347.1 or WP_071363218.1

51. Proton transport via diffusion (extracellular to periplasm)
   H+ [extracellular space] <-> H+ [periplasm]
   Genes: WP_005671347.1 or WP_071363218.1

52. Hexanoate transport via diffusion (extracellular to periplasm)
   Hexanoate (n-C6:0) [extracellular space] <-> Hexanoate (n-C6:0) [periplasm]

53. Hypoxanthine transport via diffusion (extracellular to periplasm)
   Hypoxanthine [extracellular space] <-> Hypoxanthine [periplasm]
   Genes: WP_005671347.1 or WP_071363218.1

54. Citrate transport via diffusion extracellular to periplasm
   Isocitrate [extracellular space] <-> Isocitrate [periplasm]

55. L-idonate transport via diffusion (extracellular to periplasm)
   L-Idonate [extracellular space] <-> L-Idonate [periplasm]

56. L-isoleucine transport via diffusion (extracellular to periplasm)
   L-Isoleucine [extracellular space] <-> L-Isoleucine [periplasm]
   Genes: WP_005671347.1 or WP_071363218.1

57. IMP transport via diffusion (extracellular to periplasm)
   IMP [extracellular space] <-> IMP [periplasm]

58. Inositol transport via diffusion (extracellular to periplasm)
   Myo-Inositol [extracellular space] <-> Myo-Inositol [periplasm]

59. Isethionate transport via diffusion (extracellular to periplasm)
   Isethionic acid [extracellular space] <-> Isethionic acid [periplasm]
   Genes: WP_005671347.1 or WP_071363218.1

60. Potassium transport via diffusion (extracellular to periplasm)
   Potassium [extracellular space] <-> Potassium [periplasm]
   Genes: WP_005671347.1 or WP_071363218.1

61. L-alanyl-D-glutamate transport via diffusion (extracellular to periplasm)
   L-alanine-D-glutamate [extracellular space] <-> L-alanine-D-glutamate [periplasm]

62. L-alanyl-L-glutamate transport via diffusion (extracellular to periplasm)
   L-alanine-L-glutamate [extracellular space] <-> L-alanine-L-glutamate [periplasm]

63. L-leucine transport via diffusion (extracellular to periplasm)
   L-Leucine [extracellular space] <-> L-Leucine [periplasm]
   Genes: WP_005671347.1 or WP_071363218.1

64. L-lysine transport via diffusion (extracellular to periplasm)
   L-Lysine [extracellular space] <-> L-Lysine [periplasm]
   Genes: WP_005671347.1 or WP_071363218.1

65. D-Malate transport via diffusion (extracellular to periplasm)
   D-Malate [extracellular space] <-> D-Malate [periplasm]

66. Malate transport via diffusion (extracellular to periplasm)
   L-Malate [extracellular space] <-> L-Malate [periplasm]

67. Methanol transport via diffusion (extracellular to periplasm)
   Methanol [extracellular space] <-> Methanol [periplasm]
   Genes: WP_005671347.1 or WP_071363218.1

68. Magnesium (Mg+2) transport via diffusion (extracellular to periplasm)
   Magnesium [extracellular space] <-> Magnesium [periplasm]
   Genes: WP_005671347.1 or WP_071363218.1

69. Manganese (Mn+2) transport via diffusion (extracellular to periplasm)
   Mn2+ [extracellular space] <-> Mn2+ [periplasm]
   Genes: WP_005671347.1 or WP_071363218.1

70. Molybdate transport via diffusion (extracellular to periplasm)
   Molybdate [extracellular space] <-> Molybdate [periplasm]
   Genes: WP_005671347.1 or WP_071363218.1

71. Methanesulfonate transport via diffusion (extracellular to periplasm)
   Methanesulfonate [extracellular space] <-> Methanesulfonate [periplasm]
   Genes: WP_005671347.1 or WP_071363218.1

72. Sodium transport via diffusion (extracellular to periplasm)
   Sodium [extracellular space] <-> Sodium [periplasm]
   Genes: WP_005671347.1 or WP_071363218.1

73. Ammonia transport via diffusion (extracellular to periplasm)
   Ammonium [extracellular space] <-> Ammonium [periplasm]
   Genes: WP_005671347.1 or WP_071363218.1 (can also be spontaneous)

74. Nickel transport via diffusion (extracellular to periplasm)
   Nickel [extracellular space] <-> Nickel [periplasm]
   Genes: WP_005671347.1 or WP_071363218.1

75. Nitrite transport via diffusion (extracellular to periplasm)
   Nitrite [extracellular space] <-> Nitrite [periplasm]
   Genes: WP_005671347.1 or WP_071363218.1

76. Nitrate transport via diffusion (extracellular to periplasm)
   Nitrate [extracellular space] <-> Nitrate [periplasm]
   Genes: WP_005671347.1 or WP_071363218.1

77. Oxaloacetate transport via diffusion extracellular to periplasm, EC 5.3.2.2
   Oxaloacetate [extracellular space] <-> Oxaloacetate [periplasm]

78. Octanoate transport via diffusion (extracellular to periplasm)
   Octanoate (n-C8:0) [extracellular space] <-> Octanoate (n-C8:0) [periplasm]

79. Orotate transport via diffusion (extracellular to periplasm)
   Orotate [extracellular space] <-> Orotate [periplasm]

80. L-phenylalanine transport via diffusion (extracellular to periplasm)
   L-Phenylalanine [extracellular space] <-> L-Phenylalanine [periplasm]

81. Phosphate transport via diffusion (extracellular to periplasm)
   Phosphate [extracellular space] <-> Phosphate [periplasm]
   Genes: WP_005671347.1 or WP_071363218.1

82. Propionate transport via diffusion
   Propionate (n-C3:0) [extracellular space] <-> Propionate (n-C3:0) [periplasm]
   Genes: WP_005671347.1 or WP_071363218.1

83. L-Prolinylglycine transport via diffusion (extracellular to periplasm)
   L-Prolinylglycine [extracellular space] <-> L-Prolinylglycine [periplasm]

84. Putrescine transport via diffusion (extracellular to periplasm)
   Putrescine [extracellular space] <-> Putrescine [periplasm]

85. Pyruvate transport via diffusion (extracellular to periplasm)
   Pyruvate [extracellular space] <-> Pyruvate [periplasm]
   Genes: WP_005671347.1 or WP_071363218.1

86. Ribose transport via diffusion (extracellular to periplasm)
   D-Ribose [extracellular space] <-> D-Ribose [periplasm]

87. Sulfite transport via diffusion (extracellular to periplasm)
   Sulfite [extracellular space] <-> Sulfite [periplasm]
   Genes: WP_005671347.1 or WP_071363218.1

88. Sulfate transport via diffusion (extracellular to periplasm)
   Sulfate [extracellular space] <-> Sulfate [periplasm]
   Genes: WP_005671347.1 or WP_071363218.1

89. Sulfoaceate transport via diffusion (extracellular to periplasm)
   Sulfoacetate [extracellular space] <-> Sulfoacetate [periplasm]
   Genes: WP_005671347.1 or WP_071363218.1

90. Tartrate transport via diffusion (extracellular to periplasm)
   L-tartrate [extracellular space] <-> L-tartrate [periplasm]

91. Taurine transport via diffusion (extracellular to periplasm)
   Taurine [extracellular space] <-> Taurine [periplasm]
   Genes: WP_005671347.1 or WP_071363218.1

92. L-tryptophan transport via diffusion (extracellular to periplasm)
   L-Tryptophan [extracellular space] <-> L-Tryptophan [periplasm]

93. Thiosulfate transport via diffusion (extracellular to periplasm)
   Thiosulfate [extracellular space] <-> Thiosulfate [periplasm]
   Genes: WP_005671347.1 or WP_071363218.1

94. UMP transport via diffusion (extracellular to periplasm)
   UMP [extracellular space] <-> UMP [periplasm]

95. L-valine transport via diffusion (extracellular to periplasm)
   L-Valine [extracellular space] <-> L-Valine [periplasm]
   Genes: WP_005671347.1 or WP_071363218.1

96. XMP transport via diffusion (extracellular to periplasm)
   Xanthosine 5'-phosphate [extracellular space] <-> Xanthosine 5'-phosphate [periplasm]

97. Xanthosine transport via diffusion (extracellular to periplasm)
   Xanthosine [extracellular space] <-> Xanthosine [periplasm]

98. D-xylose transport via diffusion (extracellular to periplasm)
   D-Xylose [extracellular space] <-> D-Xylose [periplasm]

99. Zinc (Zn+2) transport via diffusion (extracellular to periplasm)
   Zinc [extracellular space] <-> Zinc [periplasm]
   Genes: WP_005671347.1 or WP_071363218.1